AGORA2 Pseudomonas fluorescens UK4, a genome-scale metabolic model of Pseudomonas fluorescens UK4: subsystems with one or two reactions
Reactions are grouped by the subsystem they have in other AGORA2 strains.

1. Salicylate hydroxylase (EC 1.14.13.1)
   1-Hydroxy-2-naphthoate + 2 proton + Nicotinamide adenine dinucleotide - reduced + O2 -> 1,2-Naphthalenediol + Carbon dioxide + Water + Nicotinamide adenine dinucleotide  (cytoplasm)
   Genes: Pseudomonas_fluorescens_UK4__.RAST.CDS.696
2. salicylate,NADH:oxygen oxidoreductase (1-hydroxylating, decarboxylating), EC 1.14.13.1
   proton + Nicotinamide adenine dinucleotide - reduced + O2 + Salicylic acid, o-Hydroxybenzoic acid -> Catechol + Carbon dioxide + Water + Nicotinamide adenine dinucleotide  (cytoplasm)
   Genes: Pseudomonas_fluorescens_UK4__.RAST.CDS.696
Subsystem: Polycyclic aromatic hydrocarbon degradation

1. 3-Hydroxypropionyl-CoA hydro-lyase
   3-hydroxypropanoyl-CoA(4-) <-> Water + acryloyl-CoA(4-)  (cytoplasm)
   Genes: Pseudomonas_fluorescens_UK4__.RAST.CDS.1627 or Pseudomonas_fluorescens_UK4__.RAST.CDS.1562 or Pseudomonas_fluorescens_UK4__.RAST.CDS.2161 or Pseudomonas_fluorescens_UK4__.RAST.CDS.5012 or Pseudomonas_fluorescens_UK4__.RAST.CDS.5000 or Pseudomonas_fluorescens_UK4__.RAST.CDS.1567
Subsystem: Carbon fixation pathways in prokaryotes

1. 4-Nitrophenyl phosphate phosphohydrolase, EC 3.1.3.1, 3.1.3.2, 3.1.3.41
   4-nitrophenyl phosphate(2-) + Water -> proton + hydrogenphosphate + 4-Hydroxynitrobenzene, p-Nitrophenol  (cytoplasm)
   Genes: Pseudomonas_fluorescens_UK4__.RAST.CDS.109 or Pseudomonas_fluorescens_UK4__.RAST.CDS.177
2. Acylamide aminohydrolase, EC 3.5.1.4
   Benzamide + Water -> benzoate + Ammonium  (cytoplasm)
   Genes: Pseudomonas_fluorescens_UK4__.RAST.CDS.4707 or Pseudomonas_fluorescens_UK4__.RAST.CDS.3022
Subsystem: Aminobenzoate degradation

1. 2 aminoethylphosphonate pyruvate transaminase, EC 2.6.1.37
   (2-Aminoethyl)phosphonate + Pyruvate -> L-alanine + Phosphonoacetaldehyde  (cytoplasm)
   Genes: Pseudomonas_fluorescens_UK4__.RAST.CDS.1221
Subsystem: Phosphonate and phosphinate metabolism

1. Benzamide diffusion extracellular to periplasm
   Benzamide [extracellular] <-> Benzamide [periplasm]
2. NADH:flavorubredoxin oxidoreductase, reversible, EC 1.7.99.7
   proton + Nicotinamide adenine dinucleotide - reduced + 2 Nitric oxide <-> Water + Nitrous oxide + Nicotinamide adenine dinucleotide  (cytoplasm)
   Genes: Pseudomonas_fluorescens_UK4__.RAST.CDS.391
Subsystem: Transport, extracellular

1. Glucose-1-Phosphate Thymidylyltransferase, EC 2.7.7.24
   dTTP + D-Glucose 1-phosphate + proton -> dTDP-glucose(2-) + Diphosphate  (cytoplasm)
   Genes: Pseudomonas_fluorescens_UK4__.RAST.CDS.5411 or Pseudomonas_fluorescens_UK4__.RAST.CDS.3900
2. DTDPglucose 4, 6-Dehydratase, EC 4.2.1.46
   dTDP-glucose(2-) -> dTDP-4-dehydro-6-deoxy-alpha-D-glucose(2-) + Water  (cytoplasm)
   Genes: Pseudomonas_fluorescens_UK4__.RAST.CDS.1909 or Pseudomonas_fluorescens_UK4__.RAST.CDS.3901
Subsystem: Nucleotide sugar metabolism

1. glutamyl-tRNA reductase, EC 1.2.1.70
   L-Glutamyl-tRNA(Glu) + proton + Nicotinamide adenine dinucleotide phosphate - reduced -> L-Glutamate 1-semialdehyde + Nicotinamide adenine dinucleotide phosphate + tRNA (Glu)  (cytoplasm)
   Genes: Pseudomonas_fluorescens_UK4__.RAST.CDS.4548
2. Glutamyl-tRNA synthetase, EC 6.1.1.17
   ATP + L-glutamate + tRNA (Glu) -> AMP + L-Glutamyl-tRNA(Glu) + Diphosphate  (cytoplasm)
   Genes: Pseudomonas_fluorescens_UK4__.RAST.CDS.1527
Subsystem: tRNA Charging

1. Carboxylic Acid Dissociation, EC 4.2.1.1
   Carbon dioxide + Water <-> proton + Bicarbonate  (cytoplasm)
   Genes: Pseudomonas_fluorescens_UK4__.RAST.CDS.3621 or Pseudomonas_fluorescens_UK4__.RAST.CDS.4492
Subsystem: Miscellaneous

1. H+/K+ Gastric/Non-Gastric P-ATPase And ABC ATPase, periplasmatic, EC 3.6.3.10, 3.6.3.12
   ATP [cytoplasm] + Water [cytoplasm] + potassium [periplasm] -> ADP [cytoplasm] + proton [periplasm] + potassium [cytoplasm] + hydrogenphosphate [cytoplasm]
2. NAD(P) transhydrogenase, periplasmatic, EC 1.6.1.1
   2 proton [periplasm] + Nicotinamide adenine dinucleotide - reduced [cytoplasm] + Nicotinamide adenine dinucleotide phosphate [cytoplasm] -> 2 proton [cytoplasm] + Nicotinamide adenine dinucleotide [cytoplasm] + Nicotinamide adenine dinucleotide phosphate - reduced [cytoplasm]
Subsystem: Drug metabolism

1. isochorismatase, EC 3.3.2.1
   Water + Isochorismate -> 2,3-Dihydro-2,3-dihydroxybenzoate + Pyruvate  (cytoplasm)
   Genes: Pseudomonas_fluorescens_UK4__.RAST.CDS.5360 or Pseudomonas_fluorescens_UK4__.RAST.CDS.2992 or Pseudomonas_fluorescens_UK4__.RAST.CDS.2854
Subsystem: Biosynthesis of siderophore group nonribosomal peptides

1. phosphonoacetaldehyde hydrolase, EC 3.11.1.1
   Water + Phosphonoacetaldehyde -> Acetaldehyde + hydrogenphosphate  (cytoplasm)
   Genes: Pseudomonas_fluorescens_UK4__.RAST.CDS.1222
Subsystem: Aminophosphonate metabolism

1. Inorganic Diphosphatase, EC 3.6.1.1
   Water + Diphosphate -> proton + 2 hydrogenphosphate  (cytoplasm)
   Genes: Pseudomonas_fluorescens_UK4__.RAST.CDS.2747
Subsystem: Oxidative phosphorylation

1. RE1944, EC 2.3.1.65
   ATP + Lipoate <-> lipoyl-AMP(1-) + Diphosphate  (cytoplasm)
   Genes: Pseudomonas_fluorescens_UK4__.RAST.CDS.2924
Subsystem: Lipoate metabolism

1. Selenophosphate Synthase, EC 2.7.9.3
   ATP + Water + Selenide -> AMP + hydrogenphosphate + Selenophosphate  (cytoplasm)
   Genes: Pseudomonas_fluorescens_UK4__.RAST.CDS.1315
Subsystem: Selenoamino acid metabolism